Folate biosynthesis - Cyprinodon tularosa (White Sands pupfish)
KEGG pathway ctul00790
Organism: Cyprinodon tularosa (White Sands pupfish) (Eukaryotes > Animals > Fishes > other Teleostei)
Projected from a reference pathway through KEGG orthologs, so not all of it need apply to this organism.
Class: Metabolism > Metabolism of cofactors and vitamins

Tetrahydrobiopterin biosynthesis, GTP => BH4 (module M00842, complete in this genome)
1. GTP => Formamidopyrimidine nucleoside triphosphate. GTP + H2O <=> Formamidopyrimidine nucleoside triphosphate (R00428, EC 3.5.4.16). Catalysed by GTP cyclohydrolase IA: gch1 (119772620), gch2 (119781924).
2. Formamidopyrimidine nucleoside triphosphate => 2,5-Diaminopyrimidine nucleoside triphosphate. Formamidopyrimidine nucleoside triphosphate + H2O <=> 2,5-Diaminopyrimidine nucleoside triphosphate + Formate (R05046, EC 3.5.4.16). Catalysed by GTP cyclohydrolase IA: gch1, gch2.
3. 2,5-Diaminopyrimidine nucleoside triphosphate <=> 2,5-Diamino-6-(5'-triphosphoryl-3',4'-trihydroxy-2'-oxopentyl)-amino-4-oxopyrimidine (R05048, EC 3.5.4.16). Catalysed by GTP cyclohydrolase IA: gch1, gch2.
4. 2,5-Diamino-6-(5'-triphosphoryl-3',4'-trihydroxy-2'-oxopentyl)-amino-4-oxopyrimidine => 7,8-Dihydroneopterin 3'-triphosphate. 7,8-Dihydroneopterin 3'-triphosphate + H2O <=> 2,5-Diamino-6-(5'-triphosphoryl-3',4'-trihydroxy-2'-oxopentyl)-amino-4-oxopyrimidine (R04639, EC 3.5.4.16). Catalysed by GTP cyclohydrolase IA: gch1, gch2.
5. 7,8-Dihydroneopterin 3'-triphosphate => 6-Pyruvoyltetrahydropterin. 7,8-Dihydroneopterin 3'-triphosphate <=> 6-Pyruvoyltetrahydropterin + Triphosphate (R04286, EC 4.2.3.12). Catalysed by 6-pyruvoyltetrahydropterin/6-carboxytetrahydropterin synthase: pts (119796724).
6. 6-Pyruvoyltetrahydropterin => Tetrahydrobiopterin. Tetrahydrobiopterin + 2 NADP+ <=> 6-Pyruvoyltetrahydropterin + 2 NADPH + 2 H+ (R08208, EC 1.1.1.153). Catalysed by sepiapterin reductase: spra (119780574).

Molybdenum cofactor biosynthesis, GTP => molybdenum cofactor (module M00880, complete in this genome)
1. GTP => (8S)-3',8-Cyclo-7,8-dihydroguanosine 5'-triphosphate. GTP + S-Adenosyl-L-methionine + Reduced acceptor <=> (8S)-3',8-Cyclo-7,8-dihydroguanosine 5'-triphosphate + 5'-Deoxyadenosine + L-Methionine + Acceptor (R09394, EC 4.1.99.22). Catalysed by GTP 3',8-cyclase / cyclic pyranopterin monophosphate synthase: mocs1 (119788416).
2. (8S)-3',8-Cyclo-7,8-dihydroguanosine 5'-triphosphate => Precursor Z. (8S)-3',8-Cyclo-7,8-dihydroguanosine 5'-triphosphate + H2O <=> Precursor Z + Diphosphate (R11372, EC 4.6.1.17). Catalysed by GTP 3',8-cyclase / cyclic pyranopterin monophosphate synthase: mocs1.
3. Precursor Z => Molybdopterin. Precursor Z + 2 Thiocarboxy-[sulfur-carrier protein] <=> Molybdopterin + 2 Sulfur-carrier protein (R09395, EC 2.8.1.12). Catalysed by molybdopterin synthase catalytic subunit: 119774470.
4. Molybdopterin => Adenylated molybdopterin. ATP + Molybdopterin <=> Diphosphate + Adenylated molybdopterin (R09726, EC 2.7.7.75). Catalysed by gephyrin: 119778648, gphnb (119799289).
5. Adenylated molybdopterin => Molybdoenzyme molybdenum cofactor. Adenylated molybdopterin + Molybdate <=> Molybdoenzyme molybdenum cofactor + AMP + H2O (R09735, EC 2.10.1.1). Catalysed by gephyrin: 119778648, gphnb.

Tetrahydrofolate biosynthesis, GTP => THF (module M00126, partly present)
1. GTP => Formamidopyrimidine nucleoside triphosphate. Reaction R00428 (gch1, gch2), as in step 1 of module M00842.
2. Formamidopyrimidine nucleoside triphosphate => 2,5-Diaminopyrimidine nucleoside triphosphate. Reaction R05046 (gch1, gch2), as in step 2 of module M00842.
3. 2,5-Diaminopyrimidine nucleoside triphosphate => 2,5-Diamino-6-(5'-triphosphoryl-3',4'-trihydroxy-2'-oxopentyl)-amino-4-oxopyrimidine. Reaction R05048 (gch1, gch2), as in step 3 of module M00842.
4. 2,5-Diamino-6-(5'-triphosphoryl-3',4'-trihydroxy-2'-oxopentyl)-amino-4-oxopyrimidine => 7,8-Dihydroneopterin 3'-triphosphate. Reaction R04639 (gch1, gch2), as in step 4 of module M00842.
5. 7,8-Dihydroneopterin 3'-triphosphate => Dihydroneopterin phosphate. Reaction R04638. No gene is listed for this step.
6. Dihydroneopterin phosphate => 7,8-Dihydroneopterin. Reaction R04621. No gene is listed for this step.
- Alternative to steps 5-6: 7,8-Dihydroneopterin 3'-triphosphate => 7,8-Dihydroneopterin. 7,8-Dihydroneopterin 3'-triphosphate + 3 H2O <=> 7,8-Dihydroneopterin + 3 Orthophosphate (R04620, EC 3.1.3.1). Catalysed by alkaline phosphatase: alpl (119773564), alp3 (119775215), alpi.2 (119787689), alpi.1 (119787759).
7. 7,8-Dihydroneopterin => 6-(Hydroxymethyl)-7,8-dihydropterin. Reaction R03504. No gene is listed for this step.
8. 6-(Hydroxymethyl)-7,8-dihydropterin => 6-Hydroxymethyl-7,8-dihydropterin diphosphate. Reaction R03503. No gene is listed for this step.
9. From the product of step 7: 6-(Hydroxymethyl)-7,8-dihydropterin => Dihydropteroate. Reaction R03066. No gene is listed for this step.
10. From the product of step 8: 6-Hydroxymethyl-7,8-dihydropterin diphosphate => Dihydropteroate. Reaction R03067. No gene is listed for this step.
11. Dihydropteroate => Dihydrofolate. ATP + Dihydropteroate + L-Glutamate <=> ADP + Orthophosphate + Dihydrofolate (R02237, EC 6.3.2.17). Catalysed by folylpolyglutamate synthase: fpgs (119773649).
12. Dihydrofolate <=> Tetrahydrofolate. Tetrahydrofolate + NAD+ <=> Dihydrofolate + NADH + H+ (R00936, EC 1.5.1.3). Catalysed by dihydrofolate reductase: dhfr (119795586), zgc:153031 (119796831). Alternatively: Tetrahydrofolate + NADP+ <=> Dihydrofolate + NADPH + H+ (R00939, EC 1.5.1.3). Catalysed by dihydrofolate reductase: dhfr, zgc:153031.

Further reactions
- 7,8-Dihydroneopterin 3'-triphosphate => 6-Carboxy-5,6,7,8-tetrahydropterin. 7,8-Dihydroneopterin 3'-triphosphate + H2O <=> 6-Carboxy-5,6,7,8-tetrahydropterin + Acetaldehyde + Triphosphate (R09959, EC 4.1.2.50). Catalysed by 6-pyruvoyltetrahydropterin/6-carboxytetrahydropterin synthase: pts.
- Dihydrofolate <=> Folate. Dihydrofolate + NAD+ <=> Folate + NADH + H+ (R02235, EC 1.5.1.3). Catalysed by dihydrofolate reductase: dhfr, zgc:153031.
- Folate => Tetrahydrofolate. Tetrahydrofolate + 2 NAD+ <=> Folate + 2 NADH + 2 H+ (R00937, EC 1.5.1.3). Catalysed by dihydrofolate reductase: dhfr, zgc:153031.
- Tetrahydrofolate <=> THF-L-glutamate. ATP + Tetrahydrofolate + L-Glutamate <=> ADP + Orthophosphate + THF-L-glutamate (R00942, EC 6.3.2.17). Catalysed by folylpolyglutamate synthase: fpgs.
- Folate => Tetrahydrofolate. Tetrahydrofolate + 2 NADP+ <=> Folate + 2 NADPH + 2 H+ (R00940, EC 1.5.1.3). Catalysed by dihydrofolate reductase: dhfr, zgc:153031.
- Dihydrofolate <=> Folate. Dihydrofolate + NADP+ <=> Folate + NADPH + H+ (R02236, EC 1.5.1.3). Catalysed by dihydrofolate reductase: dhfr, zgc:153031.
- 6-Pyruvoyltetrahydropterin => 6-Lactoyl-5,6,7,8-tetrahydropterin. 6-Lactoyl-5,6,7,8-tetrahydropterin + NADP+ <=> 6-Pyruvoyltetrahydropterin + NADPH + H+ (R04285, EC 1.1.1.184, 1.1.1.21). Catalysed by aldehyde reductase: 119795742; carbonyl reductase 1: cbr1 (119777760).
- 6-Lactoyl-5,6,7,8-tetrahydropterin => Tetrahydrobiopterin. Tetrahydrobiopterin + NADP+ <=> 6-Lactoyl-5,6,7,8-tetrahydropterin + NADPH + H+ (R01813, EC 1.1.1.153). Catalysed by sepiapterin reductase: spra.
- Tetrahydrobiopterin => 4a-Hydroxytetrahydrobiopterin. L-Phenylalanine + Tetrahydrobiopterin + Oxygen <=> L-Tyrosine + 4a-Hydroxytetrahydrobiopterin (R07211, EC 1.14.16.1). Catalysed by phenylalanine-4-hydroxylase: pah (119781052).
- 4a-Hydroxytetrahydrobiopterin => Dihydrobiopterin. 4a-Hydroxytetrahydrobiopterin <=> Dihydrobiopterin + H2O (R04734, EC 4.2.1.96). Catalysed by 4a-hydroxytetrahydrobiopterin dehydratase: pcbd1 (119782861), 119786897.
- Dihydrobiopterin <=> Tetrahydrobiopterin. Dihydrobiopterin + NADH + H+ <=> Tetrahydrobiopterin + NAD+ (R01793, EC 1.5.1.34). Catalysed by dihydropteridine reductase: qdpra (119793635).
- Tetrahydrobiopterin => 4a-Hydroxytetrahydrobiopterin. L-Tyrosine + Tetrahydrobiopterin + Oxygen <=> 3,4-Dihydroxy-L-phenylalanine + 4a-Hydroxytetrahydrobiopterin (R07212, EC 1.14.16.2). Catalysed by tyrosine 3-monooxygenase: th2 (119781003), th (119796768).
- Tetrahydrobiopterin => 4a-Hydroxytetrahydrobiopterin. L-Tryptophan + Tetrahydrobiopterin + Oxygen <=> 5-Hydroxy-L-tryptophan + 4a-Hydroxytetrahydrobiopterin (R07213, EC 1.14.16.4). Catalysed by tryptophan 5-monooxygenase: 119773716, tph2 (119781658), tph1a (119787407).
- Dihydrobiopterin <=> Tetrahydrobiopterin. Dihydrobiopterin + NADPH + H+ <=> Tetrahydrobiopterin + NADP+ (R01794, EC 1.5.1.34). Catalysed by dihydropteridine reductase: qdpra.
- 7,8-Dihydrobiopterin => Tetrahydrobiopterin. Tetrahydrobiopterin + NADP+ <=> 7,8-Dihydrobiopterin + NADPH + H+ (R11765, EC 1.5.1.3). Catalysed by dihydrofolate reductase: dhfr, zgc:153031.
- Sepiapterin => 7,8-Dihydrobiopterin. 7,8-Dihydrobiopterin + NADP+ <=> Sepiapterin + NADPH + H+ (R02975, EC 1.1.1.153, 1.1.1.184). Catalysed by sepiapterin reductase: spra; carbonyl reductase 1: cbr1.
- 6-Pyruvoyltetrahydropterin => 6-(1'-Hydroxy-2'-oxopropyl)-tetrahydropterin. 6-(1'-Hydroxy-2'-oxopropyl)-tetrahydropterin + NADP+ <=> 6-Pyruvoyltetrahydropterin + NADPH + H+ (R11763, EC 1.1.1.153). Catalysed by sepiapterin reductase: spra.
- 6-(1'-Hydroxy-2'-oxopropyl)-tetrahydropterin => Tetrahydrobiopterin. Tetrahydrobiopterin + NADP+ <=> 6-(1'-Hydroxy-2'-oxopropyl)-tetrahydropterin + NADPH + H+ (R11764, EC 1.1.1.21). Catalysed by aldehyde reductase: 119795742.
- Molybdoenzyme molybdenum cofactor => Thio-molybdenum cofactor. Molybdoenzyme molybdenum cofactor + L-Cysteine + Reduced acceptor + H+ <=> Thio-molybdenum cofactor + L-Alanine + H2O + Acceptor (R11583, EC 2.8.1.9). Catalysed by molybdenum cofactor sulfurtransferase: mocos (119781076).
- THF-polyglutamate <=> THF-polyglutamate. ATP + THF-polyglutamate(n) + L-Glutamate <=> ADP + Orthophosphate + THF-polyglutamate(n+1) (R04241, EC 6.3.2.17). Catalysed by folylpolyglutamate synthase: fpgs.
- THF-polyglutamate => Tetrahydrofolate. THF-polyglutamate + (n-1) H2O <=> Tetrahydrofolate + (n-1) L-Glutamate (R04242, EC 3.4.19.9). Catalysed by gamma-glutamyl hydrolase: ggh (119787327), zgc:171566 (119787503), gghl (119798569).

Modules complete in this genome
- Tetrahydrobiopterin biosynthesis, GTP => BH4 (M00842)
- Molybdenum cofactor biosynthesis, GTP => molybdenum cofactor (M00880)
